Vitamin B6 metabolism in Vallitalea guaymasensis L81
Subsystem of AGORA2 Vallitalea guaymasensis L81, a genome-scale metabolic model of Vallitalea guaymasensis L81, version 2.01. It holds 5 reactions and 8 genes.

1. Erythrose 4-phosphate dehydrogenase (E4PD), EC 1.2.1.72
   D-Erythrose 4-phosphate + Water + Nicotinamide adenine dinucleotide ⇌ 4-Phospho-D-erythronate + 2 proton + Nicotinamide adenine dinucleotide - reduced  (cytosol)
   Genes: VguL81_RS27310

2. Pyridoxine biosynthesis glutamine amidotransferase (PLPS), EC 2.4.2.-
   Glyceraldehyde 3-phosphate + L-glutamine + D-ribulose 5-phosphate(2-) → L-glutamate + 3 Water + proton + hydrogenphosphate + Pyridoxal 5-phosphate  (cytosol)
   Genes: VguL81_RS14535 or VguL81_RS14540

3. O-Phospho-4-hydroxy-L-threonine:2-oxoglutarate aminotransferase (OHPBAT), EC 2.6.1.52
   L-glutamate + 2-Oxo-3-hydroxy-4-phosphobutanoate ⇌ 2-Oxoglutarate + O-Phospho-4-hydroxy-L-threonine  (cytosol)
   Genes: VguL81_RS01670

4. 4-Hydroxy-L-threonine synthase (4HTHRS), EC 4.2.3.1
   Water + O-Phospho-4-hydroxy-L-threonine → 4-Hydroxy-L-threonine + hydrogenphosphate  (cytosol)
   Genes: VguL81_RS19515 or VguL81_RS21200

5. NAD-dependent threonine 4-phosphate dehydrogenase (PHTHRDH), EC 1.1.1.262
   Nicotinamide adenine dinucleotide + O-Phospho-4-hydroxy-L-threonine ⇌ 2-Amino-3-oxo-4-phosphonooxybutyrate + proton + Nicotinamide adenine dinucleotide - reduced  (cytosol)
   Genes: VguL81_RS03860 or VguL81_RS04570